One subsystem of Gut microbiome atlas model msp_1374, a genome-scale metabolic model of unclassified Clostridiales 2 (metagenomic species pangenome msp_1374): 3 reactions.
The model file names no subsystems; reactions are grouped by the subsystem or pathway that their identifiers have in BiGG, VMH, KEGG or MetaCyc, so a group may be only a fragment of its pathway.

1. rxn07679, EC 4.2.1.17, 4.2.1.74
   H2O + trans-2-Enoyl-OPC8-CoA -> 3-Hydroxy-OPC8-CoA  (cytosol)

2. rxn07683, EC 4.2.1.17, 4.2.1.74
   H2O + trans-2-Enoyl-OPC6-CoA -> 3-Hydroxy-OPC6-CoA  (cytosol)

3. rxn07687, EC 4.2.1.17, 4.2.1.74
   H2O + trans-2-Enoyl-OPC4-CoA -> 3-Hydroxy-OPC4-CoA  (cytosol)

Subsystem: alpha-Linolenic acid metabolism